TAF1L
Organism: Homo sapiens
Evidence: text mining, prediction, high-throughput screens or automatic expansion of pathway diagrams; not curated as such by hand
Identifier: Q8IZX4
Protein name: Transcription initiation factor TFIID subunit 1-like

Text-mined or predicted regulation:
1. Transcription factors without a cited paper, each regulates transcription of TAF1L: CTCF, EGR1, ESR1, FOXA1, GATA3, STAT1 [PAZAR, DoRothEA confidence D]